A KEGG organism pathway
Organism: Ewingella americana (Prokaryotes > Bacteria > Enterobacteria > Ewingella)
The steps and any description are KEGG's general ones. This genome's genes are matched to them by orthology.

Reactions
Acetyl-CoA <=> Acetoacetyl-CoA. 2 Acetyl-CoA <=> CoA + Acetoacetyl-CoA (R00238, EC 2.3.1.9). Catalysed by acetyl-CoA C-acetyltransferase: GXP68_20060.
Succinate semialdehyde => Succinate. Succinate semialdehyde + NAD+ + H2O <=> Succinate + NADH + H+ (R00713, EC 1.2.1.16). Catalysed by succinate-semialdehyde dehydrogenase / glutarate-semialdehyde dehydrogenase: GXP68_23010, GXP68_14495, GXP68_18700, GXP68_21260, GXP68_22455, GXP68_23015.
Succinate semialdehyde => Succinate. Succinate semialdehyde + NADP+ + H2O <=> Succinate + NADPH + H+ (R00714, EC 1.2.1.16, 1.2.1.79). Catalysed by succinate-semialdehyde dehydrogenase / glutarate-semialdehyde dehydrogenase: GXP68_23010, GXP68_14495, GXP68_18700, GXP68_21260, GXP68_22455, GXP68_23015.
Succinate <=> Fumarate. Quinone + Succinate <=> Hydroquinone + Fumarate (R02164, EC 1.3.5.1). Catalysed by succinate dehydrogenase flavoprotein subunit: sdhA (GXP68_14920); succinate dehydrogenase iron-sulfur subunit: GXP68_14915; succinate dehydrogenase cytochrome b subunit: sdhC (GXP68_14930); succinate dehydrogenase membrane anchor subunit: sdhD (GXP68_14925); succinate dehydrogenase flavoprotein subunit: frdA (GXP68_19540); succinate dehydrogenase iron-sulfur subunit: GXP68_19545; succinate dehydrogenase subunit C: frdC (GXP68_19550); succinate dehydrogenase subunit D: frdD (GXP68_19555).
Pyruvate => Acetyl-CoA. Acetyl-CoA + Formate <=> CoA + Pyruvate (R00212, EC 2.3.1.54). Catalysed by formate C-acetyltransferase: pflB (GXP68_13730).
Pyruvate => (S)-2-Acetolactate. (S)-2-Acetolactate + CO2 <=> 2 Pyruvate (R00226, EC 2.2.1.6). Catalysed by acetolactate synthase I/II/III large subunit: alsS (GXP68_12080), ilvI (GXP68_17500), GXP68_20450, GXP68_02620; acetolactate synthase I/III small subunit: ilvN (GXP68_17495); acetolactate synthase II small subunit: ilvM (GXP68_20445).
(S)-2-Acetolactate => (R)-Acetoin. (S)-2-Acetolactate <=> (R)-Acetoin + CO2 (R02948, EC 4.1.1.5). Catalysed by acetolactate decarboxylase: budA (GXP68_12075).
Diacetyl => (S)-Acetoin. Diacetyl + NADH + H+ <=> (S)-Acetoin + NAD+ (R09078, EC 1.1.1.304). Catalysed by meso-butanediol dehydrogenase / (S,S)-butanediol dehydrogenase / diacetyl reductase: GXP68_19995.
(S)-Acetoin <=> (S,S)-Butane-2,3-diol. (S,S)-Butane-2,3-diol + NAD+ <=> (S)-Acetoin + NADH + H+ (R03707, EC 1.1.1.76). Catalysed by meso-butanediol dehydrogenase / (S,S)-butanediol dehydrogenase / diacetyl reductase: GXP68_19995.
Pyruvate => Acetyl-CoA. 2 Reduced ferredoxin + Acetyl-CoA + CO2 + 2 H+ <=> 2 Oxidized ferredoxin + Pyruvate + CoA (R01196, EC 1.2.7.1). Catalysed by pyruvate-ferredoxin/flavodoxin oxidoreductase: nifJ (GXP68_10210).
Crotonoyl-CoA => Butanoyl-CoA. Butanoyl-CoA + NAD+ <=> Crotonoyl-CoA + NADH + H+ (R01171, EC 1.3.1.44). Catalysed by enoyl-[acyl-carrier protein] reductase / trans-2-enoyl-CoA reductase (NAD+): GXP68_07370.
Crotonoyl-CoA <=> (S)-3-Hydroxybutanoyl-CoA. (S)-3-Hydroxybutanoyl-CoA <=> Crotonoyl-CoA + H2O (R03026, EC 4.2.1.17). Catalysed by 3-hydroxyacyl-CoA dehydrogenase / enoyl-CoA hydratase / 3-hydroxybutyryl-CoA epimerase: fadJ (GXP68_06425); 3-hydroxyacyl-CoA dehydrogenase / enoyl-CoA hydratase / 3-hydroxybutyryl-CoA epimerase / enoyl-CoA isomerase: fadB (GXP68_19900).
(S)-3-Hydroxybutanoyl-CoA <=> Acetoacetyl-CoA. (S)-3-Hydroxybutanoyl-CoA + NAD+ <=> Acetoacetyl-CoA + NADH + H+ (R01975, EC 1.1.1.35). Catalysed by 3-hydroxyacyl-CoA dehydrogenase / enoyl-CoA hydratase / 3-hydroxybutyryl-CoA epimerase: fadJ; 3-hydroxyacyl-CoA dehydrogenase / enoyl-CoA hydratase / 3-hydroxybutyryl-CoA epimerase / enoyl-CoA isomerase: fadB.
(S)-3-Hydroxybutanoyl-CoA <=> (R)-3-Hydroxybutanoyl-CoA (R03276, EC 5.1.2.3). Catalysed by 3-hydroxyacyl-CoA dehydrogenase / enoyl-CoA hydratase / 3-hydroxybutyryl-CoA epimerase: fadJ; 3-hydroxyacyl-CoA dehydrogenase / enoyl-CoA hydratase / 3-hydroxybutyryl-CoA epimerase / enoyl-CoA isomerase: fadB.
meso-2,3-Butanediol <=> (R)-Acetoin. meso-2,3-Butanediol + NAD+ <=> (R)-Acetoin + NADH + H+ (R10505, EC 1.1.1.-). Catalysed by meso-butanediol dehydrogenase / (S,S)-butanediol dehydrogenase / diacetyl reductase: GXP68_19995.

Compounds on the reference map, across all species
Pyruvate; Acetyl-CoA; L-Glutamate; 2-Oxoglutarate; Succinate; Succinyl-CoA; Fumarate; Methanol; Butanoyl-CoA; Acetoacetate; Acetone; Succinate semialdehyde; Butanoic acid; Acetoacetyl-CoA; 4-Aminobutanoate; (S)-3-Hydroxy-3-methylglutaryl-CoA; (R)-Malate; Diacetyl; (R)-Acetoin; Crotonoyl-CoA; 4-Hydroxybutanoic acid; (R)-3-Hydroxybutanoate; (S)-3-Hydroxybutanoyl-CoA; Maleic acid; Butanal; (S)-Acetoin; Propan-2-ol; Vinylacetyl-CoA; Glutaconyl-1-CoA; Butanoylphosphate; 2-Hydroxyglutarate; (R,R)-Butane-2,3-diol; (S,S)-Butane-2,3-diol; 2-Hydroxyglutaryl-CoA; (R)-3-Hydroxybutanoyl-CoA; (R)-3-((R)-3-Hydroxybutanoyloxy)butanoate; (S)-2-Acetolactate; 1-Butanol; Poly-beta-hydroxybutyrate; 3-Butynoate; 3-Butyn-1-al; 3-Butyn-1-ol; 4-Hydroxybutyryl-CoA; Methyl acetate; meso-2,3-Butanediol; Propane; Butane

This pathway is Butanoate metabolism - Ewingella americana.
KEGG pathway eame00650
Class: Metabolism > Carbohydrate metabolism

Related pathways
Glycolysis / Gluconeogenesis; Citrate cycle (TCA cycle); Alanine, aspartate and glutamate metabolism; Arginine and proline metabolism; Pyruvate metabolism; Vitamin B6 metabolism
